Organism: Capronia epimyces CBS 606.96. Proteins placed by automatic annotation (unreviewed entries).

Sub-pathway: L-serine from 3-phospho-D-glycerate
Step 1 of 3: phosphoglycerate dehydrogenase (EC 1.1.1.95). Genes: A1O3_06472 (W9XR05)
  (2R)-3-phosphoglycerate + NAD(+) = 3-phosphooxypyruvate + NADH + H(+) [RHEA:12641]
Step 1 of 3: phosphoglycerate dehydrogenase (EC 1.1.1.95); 2-oxoglutarate reductase (EC 1.1.1.399). Genes: A1O3_03412 (W9YB40)
  (2R)-3-phosphoglycerate + NAD(+) = 3-phosphooxypyruvate + NADH + H(+) [RHEA:12641]
  (R)-2-hydroxyglutarate + NAD(+) = 2-oxoglutarate + NADH + H(+) [RHEA:49612]
Step 2 of 3: phosphoserine transaminase (EC 2.6.1.52). Genes: A1O3_08087 (W9XH08)
  O-phospho-L-serine + 2-oxoglutarate = 3-phosphooxypyruvate + L-glutamate [RHEA:14329]
  4-(phosphooxy)-L-threonine + 2-oxoglutarate = (R)-3-hydroxy-2-oxo-4-phosphooxybutanoate + L-glutamate [RHEA:16573]

Not placed at a step:
Other members. Genes: A1O3_09705 (W9Y4V5)

Pathway: L-serine biosynthesis (amino-acid biosynthesis) in Capronia epimyces CBS 606.96.
